Organism: Bartonella schoenbuchensis m07a. Proteins placed by automatic annotation (unreviewed entries).

Other members. Genes: acpP2 (m07a_05380, N6VD19), acpP (m07a_04200, N6VKJ2)

Pathway: KDO(2)-lipid A biosynthesis (glycolipid biosynthesis) in Bartonella schoenbuchensis m07a.
